Organism: Oryza sativa ssp. indica
Source: MapMan bin assignment (PLAZA 5.0)

Genes assigned to this bin (3):
- OsR498G0306042300.01
- OsR498G0816159200.01
- OsR498G0101555000.01

MapMan bin: RNA processing > pre-mRNA splicing > spliceosome-associated non-snRNP factor activities > splicing factor (PTB)
Identifier: 16.2.6.7
Parent bin: RNA processing > pre-mRNA splicing > spliceosome-associated non-snRNP factor activities
